Organism: Trifolium pratense
Source: RedcloverCyc enzyme list, placed on PMN pathways by enzyme name (computationally predicted pathway/genome database)

Reactions in order:
1. ATP + β-D-fructofuranose 6-phosphate => H+ + ADP + β-D-fructofuranose 1,6-bisphosphate (EC 2.7.1.11)
   enzyme: 6-phosphofructokinase, encoded by TP57577_TGAC_V2_GENE21745, TP57577_TGAC_V2_GENE12318, TP57577_TGAC_V2_GENE29975, TP57577_TGAC_V2_GENE39022, TP57577_TGAC_V2_GENE39029, TP57577_TGAC_V2_GENE15253, TP57577_TGAC_V2_GENE39671, TP57577_TGAC_V2_GENE6505, TP57577_TGAC_V2_GENE6016, TP57577_TGAC_V2_GENE13226, TP57577_TGAC_V2_GENE18938, TP57577_TGAC_V2_GENE5940, TP57577_TGAC_V2_GENE39858, TP57577_TGAC_V2_GENE13399, TP57577_TGAC_V2_GENE14617
2. β-D-fructofuranose 6-phosphate + diphosphate => H+ + phosphate + β-D-fructofuranose 1,6-bisphosphate (EC 2.7.1.90)
   enzyme: diphosphate:fructose-6-phosphate 1-phosphotransferase, encoded by TP57577_TGAC_V2_GENE13198, TP57577_TGAC_V2_GENE37098, TP57577_TGAC_V2_GENE37001, TP57577_TGAC_V2_GENE36980, TP57577_TGAC_V2_GENE13926, TP57577_TGAC_V2_GENE17905, TP57577_TGAC_V2_GENE18596, TP57577_TGAC_V2_GENE13139, TP57577_TGAC_V2_GENE17655
3. β-D-fructofuranose 1,6-bisphosphate <=> glycerone phosphate + D-glyceraldehyde 3-phosphate (EC 4.1.2.13)
   enzyme: fructose-bisphosphate aldolase, encoded by TP57577_TGAC_V2_GENE16228, TP57577_TGAC_V2_GENE5812, TP57577_TGAC_V2_GENE10253, TP57577_TGAC_V2_GENE4846, TP57577_TGAC_V2_GENE5665, TP57577_TGAC_V2_GENE16226
   follows step 1
4. glycerone phosphate <=> D-glyceraldehyde 3-phosphate (EC 5.3.1.1)
   enzyme: triose-phosphate isomerase, encoded by TP57577_TGAC_V2_GENE32799, TP57577_TGAC_V2_GENE34260
5. D-glyceraldehyde 3-phosphate + phosphate + NAD+ <=> H+ + 3-phospho-D-glyceroyl phosphate + NADH (EC 1.2.1.12)
   enzyme: glyceraldehyde-3-phosphate dehydrogenase, encoded by TP57577_TGAC_V2_GENE30018, TP57577_TGAC_V2_GENE22440, TP57577_TGAC_V2_GENE38488, TP57577_TGAC_V2_GENE1595, TP57577_TGAC_V2_GENE22126, TP57577_TGAC_V2_GENE20656, TP57577_TGAC_V2_GENE38181
   follows step 3
6. 3-phospho-D-glyceroyl phosphate + ADP <=> 3-phospho-D-glycerate + ATP (EC 2.7.2.3)
   enzyme: phosphoglycerate kinase, encoded by TP57577_TGAC_V2_GENE33844, TP57577_TGAC_V2_GENE13203, TP57577_TGAC_V2_GENE33825
7. D-glyceraldehyde 3-phosphate + NADP+ + H2O => 2 H+ + 3-phospho-D-glycerate + NADPH (EC 1.2.1.9)
   enzyme: NADP-dependent glyceraldehyde-3-phosphate dehydrogenase, encoded by TP57577_TGAC_V2_GENE38833, TP57577_TGAC_V2_GENE39225
   follows step 4
8. 3-phospho-D-glycerate <=> 2-phospho-D-glycerate (EC 5.4.2.12)
   enzyme: 2,3-bisphosphoglycerate-independent phosphoglycerate mutase, encoded by TP57577_TGAC_V2_GENE3251, TP57577_TGAC_V2_GENE11470, TP57577_TGAC_V2_GENE3169
   follows step 6
9. 2-phospho-D-glycerate <=> phosphoenolpyruvate + H2O (EC 4.2.1.11)
   enzyme: enolase, encoded by TP57577_TGAC_V2_GENE21308, TP57577_TGAC_V2_GENE28360, TP57577_TGAC_V2_GENE10652, TP57577_TGAC_V2_GENE35255, TP57577_TGAC_V2_GENE1319
10. H+ + phosphoenolpyruvate + ADP => pyruvate + ATP (EC 2.7.1.40)
   enzyme: pyruvate kinase, encoded by TP57577_TGAC_V2_GENE31407, TP57577_TGAC_V2_GENE7745, TP57577_TGAC_V2_GENE25219, TP57577_TGAC_V2_GENE2556, TP57577_TGAC_V2_GENE36692, TP57577_TGAC_V2_GENE27538, TP57577_TGAC_V2_GENE31307, TP57577_TGAC_V2_GENE560, TP57577_TGAC_V2_GENE34095, TP57577_TGAC_V2_GENE4009, TP57577_TGAC_V2_GENE27032, TP57577_TGAC_V2_GENE36416, TP57577_TGAC_V2_GENE21150, TP57577_TGAC_V2_GENE36074, TP57577_TGAC_V2_GENE5655, TP57577_TGAC_V2_GENE22811

Genes (68): TP57577_TGAC_V2_GENE21745, TP57577_TGAC_V2_GENE12318, TP57577_TGAC_V2_GENE29975, TP57577_TGAC_V2_GENE39022, TP57577_TGAC_V2_GENE39029, TP57577_TGAC_V2_GENE15253, TP57577_TGAC_V2_GENE39671, TP57577_TGAC_V2_GENE6505, TP57577_TGAC_V2_GENE6016, TP57577_TGAC_V2_GENE13226, TP57577_TGAC_V2_GENE18938, TP57577_TGAC_V2_GENE5940, TP57577_TGAC_V2_GENE39858, TP57577_TGAC_V2_GENE13399, TP57577_TGAC_V2_GENE14617, TP57577_TGAC_V2_GENE13198, TP57577_TGAC_V2_GENE37098, TP57577_TGAC_V2_GENE37001, TP57577_TGAC_V2_GENE36980, TP57577_TGAC_V2_GENE13926, TP57577_TGAC_V2_GENE17905, TP57577_TGAC_V2_GENE18596, TP57577_TGAC_V2_GENE13139, TP57577_TGAC_V2_GENE17655, TP57577_TGAC_V2_GENE16228, TP57577_TGAC_V2_GENE5812, TP57577_TGAC_V2_GENE10253, TP57577_TGAC_V2_GENE4846, TP57577_TGAC_V2_GENE5665, TP57577_TGAC_V2_GENE16226, TP57577_TGAC_V2_GENE32799, TP57577_TGAC_V2_GENE34260, TP57577_TGAC_V2_GENE30018, TP57577_TGAC_V2_GENE22440, TP57577_TGAC_V2_GENE38488, TP57577_TGAC_V2_GENE1595, TP57577_TGAC_V2_GENE22126, TP57577_TGAC_V2_GENE20656, TP57577_TGAC_V2_GENE38181, TP57577_TGAC_V2_GENE33844, TP57577_TGAC_V2_GENE13203, TP57577_TGAC_V2_GENE33825, TP57577_TGAC_V2_GENE38833, TP57577_TGAC_V2_GENE39225, TP57577_TGAC_V2_GENE3251, TP57577_TGAC_V2_GENE11470, TP57577_TGAC_V2_GENE3169, TP57577_TGAC_V2_GENE21308, TP57577_TGAC_V2_GENE28360, TP57577_TGAC_V2_GENE10652, TP57577_TGAC_V2_GENE35255, TP57577_TGAC_V2_GENE1319, TP57577_TGAC_V2_GENE31407, TP57577_TGAC_V2_GENE7745, TP57577_TGAC_V2_GENE25219, TP57577_TGAC_V2_GENE2556, TP57577_TGAC_V2_GENE36692, TP57577_TGAC_V2_GENE27538, TP57577_TGAC_V2_GENE31307, TP57577_TGAC_V2_GENE560, TP57577_TGAC_V2_GENE34095, TP57577_TGAC_V2_GENE4009, TP57577_TGAC_V2_GENE27032, TP57577_TGAC_V2_GENE36416, TP57577_TGAC_V2_GENE21150, TP57577_TGAC_V2_GENE36074, TP57577_TGAC_V2_GENE5655, TP57577_TGAC_V2_GENE22811

This is the pathway glycolysis IV (plant cytosol)

Identifier: PWY-1042
Synonyms: glycolysis 4
Pathway class: Glycolysis
Part of: superpathway of cytosolic glycolysis (plants), pyruvate dehydrogenase and TCA cycle
Linked pathways: β-D-fructofuranose 6-phosphate -> sucrose degradation III (sucrose invertase)
Evidence in the reference record: computational

Summary (from the reference record of this pathway):
General Background Glycolysis, which was first studied as a pathway for the utilization of glucose, is one of the components of central metabolism, the other two being the pentose phosphate pathway and the TCA cycle II (plants and fungi). As such, its functioning is essential under all conditions of growth because it produces six (β-D-glucose 6-phosphate, β-D-fructofuranose 6-phosphate, glycerone phosphate, 3-phospho-D-glycerate, phosphoenolpyruvate, and pyruvate) of the 13 precursor metabolites that are the starting materials for the biosynthesis of building blocks for macromolecules and other needed small molecules. Glycolysis can be found, if at least in part, in all organisms. Glycolysis has evolved as a catabolic anaerobic pathway that fulfills two essential functions: i) it oxidizes hexoses to generate ATP, reductants and pyruvate, and ii) it is an amphibolic pathway (pathway that involves both catabolism and anabolism) because it can reversibly produce hexoses from various low-molecular weight molecules. Because various degradation pathways feed into glycolysis at many different points, glycolysis or portions of it run in the forward or reverse direction, depending on the carbon source being utilized, in order to satisfy the cell's need for precursor metabolites. This switching of direction is possible because all but two of the enzymatic reactions comprising glycolysis are reversible, and the conversions catalyzed by the two exceptions are rendered functionally reversible by other enzymes (fructose-1,6-bisphosphatase I and phosphoenolpyruvate synthetase) that catalyze different irreversible reactions flowing in the opposite direction. About This Pathway In plants, glycolysis is the predominant pathway fueling respiration (see TCA cycle I (prokaryotic)) because, unlike animal mitochondria, plant mitochondria rarely respire fatty acids. In plants, this pathway occurs in two different subcellular locations: the cytosol and plastids, which are the sites of sucrose degradation III (sucrose invertase) and starch degradation I, respectively. Whereas the plastidic glycolysis pathway (see glycolysis I (from glucose 6-phosphate)) is identical to the conventional microbial glycolysis, the cytosolic pathway (i.e. this pathway) is slightly modified. These pathways can interact with one another though the action of highly selective transporters present in the inner plastid envelope. In chloroplasts in the dark, as well as in plastids of non-photosynthetic tissues, the primary function of glycolysis I (from glucose 6-phosphate) is the degradation of starch to generate carbon skeletons, reductants and ATP for anabolic pathways such as that of fatty acid biosynthesis initiation I via pyruvate decarboxylation to acetyl CoA. In the cytosol, the same products are generated from the degradation of sucrose. In the cytosol, there are two alternative reactions to the plastidic pathway: EC 2.7.1.90 and EC 1.2.1.9. The former represents an alternative to EC 2.7.1.11; this reaction utilizes diphosphate rather than ATP to convert β-D-fructofuranose 6-phosphate to β-D-fructofuranose 1,6-bisphosphate. The plant cytosol lacks soluble inorganic alkaline pyrophosphatases (PPiases) and, consequently, contains higher concentrations of diphosphate (up to 0.3 mM ). It has been proposed that the utilization of pyrophosphate rather than that of ATP in glycolysis is favored under nutritional Pi deprivation or oxygen deficiency [PMID 15012287]. The latter reaction, EC 1.2.1.9, provides a bypass between D-glyceraldehyde 3-phosphate and 3-phospho-D-glycerate, which allows for their conversion without phosphorylation by a non-phosphorylating glyceraldehyde 3-P dehydrogenase [PMID 15012287, 16927206]. This reaction produces NADPH but not ATP.
